Organism: Homo sapiens

Predicted complexes listed under this subunit:
- TCN1, [this subunit] [hu.MAP3]
- [this subunit], OPRPN [hu.MAP3]
- [this subunit], OPRPN, SLC5A4 [hu.MAP3]

Subunit: TMEM176B